Pantothenate and CoA biosynthesis in Glaciecola sp. (strain 4H-3-7+YE-5)
Subsystem of Path2Models BMID000000140999, a genome-scale metabolic model of Glaciecola sp. (strain 4H-3-7+YE-5). It holds 23 reactions and 34 genes.
The model assigns no subsystems; reactions are grouped by the KEGG pathway of their KEGG reaction, so a group may be only a fragment of its pathway. Arrows are two-way because the pipeline did not curate directions.

- H(+) + 2 pyruvate <=> CO(2) + 2-acetyllactate in the intracellular. pyruvate:pyruvate acetaldehydetransferase (decarboxylating) (EC 2.2.1.6, 4.1.3.18), encoded by Glaag_0695 or Glaag_0696 or Glaag_3828 or MetaCyc_GH3Q_719_MONOMER.
- H(+) + 2-acetyllactate + NADPH <=> NADP(+) + 2,3-dihydroxy-3-methylbutanoate in the intracellular. 2,3-Dihydroxy-3-methylbutanoate:NADP+ oxidoreductase (isomerizing) (EC 1.1.1.86), encoded by Glaag_4214 or MetaCyc_GH3Q_4293_MONOMER.
- 2,3-dihydroxy-3-methylbutanoate <=> H2O + 3-methyl-2-oxobutanoate in the intracellular. 2,3-Dihydroxy-3-methylbutanoate hydro-lyase (EC 4.2.1.9), encoded by Glaag_4209 or MetaCyc_GH3Q_4288_MONOMER.
- 3-methyl-2-oxobutanoate + L-glutamate <=> L-valine zwitterion + 2-oxoglutarate in the intracellular. L-Valine:2-oxoglutarate aminotransferase (EC 2.6.1.42, 2.6.1.6), encoded by Glaag_1437 or Glaag_1333 or Glaag_2234 or MetaCyc_GH3Q_1482_MONOMER.
- (6R)-5,10-methylenetetrahydrofolate + H2O + 3-methyl-2-oxobutanoate <=> (6S)-5,6,7,8-tetrahydrofolate + 2-dehydropantoate in the intracellular. 5,10-Methylenetetrahydrofolate:3-methyl-2-oxobutanoate hydroxymethyltransferase (EC 2.1.2.11), encoded by Glaag_3922 or MetaCyc_GH3Q_4000_MONOMER.
- H(+) + NADPH + 2-dehydropantoate <=> NADP(+) + (R)-pantoate in the intracellular. (R)-Pantoate:NADP+ 2-oxidoreductase (EC 1.1.1.169), encoded by Glaag_1754 or Glaag_3033 or MetaCyc_GH3Q_1805_MONOMER or MetaCyc_GH3Q_3097_MONOMER.
- H(+) + uracil + NADPH <=> NADP(+) + 5,6-dihydrouracil in the intracellular. 5,6-Dihydrouracil:NADP+ oxidoreductase (EC 1.3.1.1, 1.3.1.2), no gene assigned.
- H2O + 5,6-dihydrouracil <=> H(+) + N-carbamoyl-beta-alaninate in the intracellular. 5,6-Dihydrouracil amidohydrolase (EC 3.5.2.2), encoded by MetaCyc_GH3Q_3655_MONOMER.
- 2 H(+) + H2O + N-carbamoyl-beta-alaninate <=> CO(2) + beta-alanine zwitterion + NH4(+) in the intracellular. N-Carbamoyl-beta-alanine amidohydrolase (EC 3.5.1.6), encoded by MetaCyc_GH3Q_341_MONOMER.
- H(+) + diphosphate(3-) + AMP + (R)-pantothenate <=> beta-alanine zwitterion + ATP + (R)-pantoate in the intracellular. (R)-Pantoate:beta-alanine ligase (AMP-forming) (EC 6.3.2.1), encoded by Glaag_3921 or MetaCyc_GH3Q_3999_MONOMER.
- H(+) + L-aspartate(1-) <=> CO(2) + beta-alanine zwitterion in the intracellular. L-aspartate 1-carboxy-lyase (beta-alanine-forming) (EC 4.1.1.11, 4.1.1.15), encoded by Glaag_3920.
- H2O + (R)-pantothenate <=> beta-alanine zwitterion + (R)-pantoate in the intracellular. Pantothenate amidohydrolase (EC 3.5.1.22), encoded by Glaag_3921.
- H(+) + N-[(R)-4-phosphonatopantothenoyl]-L-cysteinate <=> CO(2) + D-pantetheine 4'-phosphate in the intracellular. N-[(R)-4'-Phosphopantothenoyl]-L-cysteine carboxy-lyase (EC 4.1.1.36), encoded by Glaag_0050 or MetaCyc_GH3Q_55_MONOMER.
- H2O + holo-[acyl-carrier protein] <=> apo-[acyl-carrier protein] + D-pantetheine 4'-phosphate in the intracellular. [Acyl-carrier-protein] 4'-pantetheine-phosphohydrolase (EC 3.1.4.14), encoded by Glaag_0093.
- CoA + apo-[acyl-carrier protein] <=> adenosine 3',5'-bisphosphate + holo-[acyl-carrier protein] in the intracellular. CoA:apo-[acyl-carrier-protein] pantetheinephosphotransferase (EC 2.7.8.-, 2.7.8.7), encoded by Glaag_3699 or MetaCyc_GH3Q_3777_MONOMER.
- H(+) + D-pantetheine 4'-phosphate + ADP <=> pantetheine + ATP in the intracellular. ATP:pantothenate 4'-phosphotransferase (EC 2.7.1.33, 2.7.1.34), encoded by Glaag_0293.
- H(+) + ATP + D-pantetheine 4'-phosphate <=> diphosphate(3-) + 3'-dephospho-CoA(2-) in the intracellular. ATP:pantetheine-4'-phosphate adenylyltransferase (EC 2.7.7.3), encoded by Glaag_0058 or MetaCyc_GH3Q_63_MONOMER.
- H(+) + CoA + ADP <=> ATP + 3'-dephospho-CoA(2-) in the intracellular. ATP:dephospho-CoA 3'-phosphotransferase (EC 2.7.1.24), encoded by Glaag_1009 or MetaCyc_GH3Q_1037_MONOMER.
- H2O + 3'-dephospho-CoA(2-) <=> 2 H(+) + AMP + D-pantetheine 4'-phosphate in the intracellular. Dephospho-CoA nucleotidohydrolase (EC 3.6.1.9), encoded by Glaag_0058.
- H(+) + diphosphate(3-) + AMP + N-[(R)-4-phosphonatopantothenoyl]-L-cysteinate <=> ATP + (R)-4'-phosphopantothenate + L-cysteine zwitterion in the intracellular. (R)-4'-Phosphopantothenate:L-cysteine ligase (EC 6.3.2.5), encoded by Glaag_0050.
- (R)-4'-phosphopantothenate + L-cysteine zwitterion + CTP(3-) <=> H(+) + diphosphate(3-) + CMP + N-[(R)-4-phosphonatopantothenoyl]-L-cysteinate in the intracellular. (R)-4'-Phosphopantothenate:L-cysteine ligase (EC 6.3.2.5), encoded by Glaag_0050 or MetaCyc_GH3Q_55_MONOMER.
- H(+) + N-[(R)-4-phosphonatopantothenoyl]-L-cysteinate + ADP <=> ATP + N-[(R)-pantothenoyl]-L-cysteinate in the intracellular. ATP:pantothenate 4'-phosphotransferase (EC 2.7.1.33), encoded by Glaag_0293.
- H(+) + (R)-4'-phosphopantothenate + ADP <=> ATP + (R)-pantothenate in the intracellular. ATP:pantothenate 4'-phosphotransferase (EC 2.7.1.33), encoded by Glaag_0293 or MetaCyc_GH3Q_304_MONOMER.